A KEGG organism pathway
Organism: Candidatus Arsenophonus lipoptenae (Prokaryotes > Bacteria > Enterobacteria > Arsenophonus)
Projected from a reference pathway through KEGG orthologs, so not all of it need apply to this organism.
Only part of this genome's gene assignments is listed here.

Genes
* dnaK (AUT07_00269): molecular chaperone DnaK [K04043]
* groL (AUT07_00226): 60 kDa chaperonin [K04077; EC 5.6.1.7]
* htpG (AUT07_00371): Chaperone protein HtpG [K04079]

Name of this pathway: Integrated stress response (ISR) signaling pathway - Candidatus Arsenophonus lipoptenae
KEGG pathway asy04156
Class: Cellular Processes > Cell growth and death
